# Cationic antimicrobial peptide (CAMP) resistance - Botrimarina mediterranea
KEGG pathway bmei01503
Organism: Botrimarina mediterranea (Prokaryotes > Bacteria > Planctomycetota > Botrimarina)
Derived from the reference map by orthology, which does not show that the pathway is active here.
Class: Human Diseases > Drug resistance: antimicrobial

[Interactions and regulation (reference wiring, genes placed by orthology)]
* cusB_3/bepF_1/Spa11_16030 [acrA] binds mdtC group (mdtC, mexB, bepE_2, bepE_3).
* The complex of cusB_3/bepF_1/Spa11_16030 [acrA] + mdtC group binds Spa11_09510 [tolC]/Spa11_11850 [tolC]/Spa11_33090 [tolC].
* lpxA_1/lpxA_2 activates KDO2-lipid A.

[Genes]
* mucD_1 (Spa11_11530): putative periplasmic serine endoprotease DegP-like precursor [K04771; EC 3.4.21.107]
* mucD_3 (Spa11_16460): putative periplasmic serine endoprotease DegP-like precursor [K04771; EC 3.4.21.107]
* mucD_4 (Spa11_19010): putative periplasmic serine endoprotease DegP-like precursor [K04771; EC 3.4.21.107]
* mucD_5 (Spa11_19520): putative periplasmic serine endoprotease DegP-like precursor [K04771; EC 3.4.21.107]
* htrA_2 (Spa11_31820): Putative serine protease HtrA [K04771; EC 3.4.21.107]
* ppiA (Spa11_35030): Peptidyl-prolyl cis-trans isomerase A precursor [K03767; EC 5.2.1.8]
* Spa11_16030: putative efflux pump membrane fusion protein [K03585]
* cusB_3 (Spa11_22570): Cation efflux system protein CusB precursor [K03585]
* bepF_1 (Spa11_27100): Efflux pump periplasmic linker BepF [K03585]
* mdtC (Spa11_16040): Multidrug resistance protein MdtC [K18138]
* mexB (Spa11_22560): Multidrug resistance protein MexB [K18138]
* bepE_2 (Spa11_27110): Efflux pump membrane transporter BepE [K18138]
* bepE_3 (Spa11_30180): Efflux pump membrane transporter BepE [K18138]
* Spa11_09510: Outer membrane efflux protein [K12340]
* Spa11_11850: Outer membrane efflux protein [K12340]
* Spa11_33090: outer membrane channel protein [K12340]
* lpxA_1 (Spa11_05980): Acyl-[acyl-carrier-protein]--UDP-N-acetylglucosamine O-acyltransferase [K00677; EC 2.3.1.129]
* lpxA_2 (Spa11_14850): Acyl-[acyl-carrier-protein]--UDP-N-acetylglucosamine O-acyltransferase [K00677; EC 2.3.1.129]
